Organism: Fragaria vesca
Source: MapMan bin assignment (PLAZA 5.0)

Genes assigned to this bin (5):
FvH4_1g07181, FvH4_1g07190, FvH4_2g27800, FvH4_3g01280, FvH4_6g42090

MapMan bin: Phytohormone action > ethylene > biosynthesis > 1-aminocyclopropane-1-carboxylate (ACC) oxidase
Identifier: 11.5.1.2
Parent bin: Phytohormone action > ethylene > biosynthesis
